One subsystem of Gut microbiome atlas model msp_0511, a genome-scale metabolic model of unclassified Muribaculaceae (metagenomic species pangenome msp_0511): 8 reactions.
The model file names no subsystems; reactions are grouped by the subsystem or pathway that their identifiers have in BiGG, VMH, KEGG or MetaCyc, so a group may be only a fragment of its pathway.

- ATP + Ala-Ala + UDP-N-acetylmuramoyl-L-alanyl-D-glutamyl-L-lysine → ADP + Phosphate + H+ + UDP-N-acetylmuramoyl-L-alanyl-D-glutamyl-L-lysyl-D-alanyl-D-alanine in the cytosol. UDP-N-acetylmuramoyl-L-alanyl-D-glutamyl-L-lysine:alanyl-D-alanine (EC 6.3.2.10), no gene assigned.
- ATP + Ala-Ala + UDP-N-acetylmuramoyl-L-alanyl-gamma-D-glutamyl-L-lysine → ADP + Phosphate + H+ + UDPMurAc(oyl-L-Ala-D-gamma-Glu-L-Lys-D-Ala-D-Ala) in the cytosol. UDP-N-acetylmuramoyl-L-alanyl-D-glutamyl-L-lysine:alanyl-D-alanine (EC 6.3.2.10), no gene assigned.
- Undecaprenylphosphate + UDPMurAc(oyl-L-Ala-D-gamma-Glu-L-Lys-D-Ala-D-Ala) ⇌ UMP + MurAc(oyl-L-Ala-D-gamma-Glu-L-Lys-D-Ala-D-Ala)-diphospho- undecaprenol in the cytosol. UDPMurAc(oyl-L-Ala-D-gamma-Glu-L-Lys-D-Ala-D-Ala):undecaprenyl- (EC 2.7.8.13), no gene assigned.
- Undecaprenylphosphate + UDP-N-acetylmuramoyl-L-alanyl-D-glutamyl-6-carboxy-L-lysyl-D-alanyl- D-alanine ⇌ UMP + Undecaprenyl-diphospho-N-acetylmuramoyl-L-alanyl-D-glutamyl-meso-2-6-diaminopimeloyl-D-alanyl-D-alanine in the cytosol. UDPMurAc(oyl-L-Ala-D-gamma-Glu-L-Lys-D-Ala-D-Ala):undecaprenyl- (EC 2.7.8.13), no gene assigned.
- UDP-N-acetylglucosamine + Undecaprenyl-diphospho-N-acetylmuramoyl-L-alanyl-D-glutamyl-meso-2-6-diaminopimeloyl-D-alanyl-D-alanine ⇌ UDP + Undecaprenyl-diphospho-N-acetylmuramoyl--N-acetylglucosamine-L-ala-D-glu-meso-2-6-diaminopimeloyl-D-ala-D-ala in the cytosol. UDP-N-acetylglucosamine-N-acetylmuramyl-(pentapeptide)pyrophosphoryl-undecaprenol N-acetylglucosamine transferase (EC 2.4.1.227), no gene assigned.
- UDP-N-acetylglucosamine + MurAc(oyl-L-Ala-D-gamma-Glu-L-Lys-D-Ala-D-Ala)-diphospho- undecaprenol ⇌ UDP + Undecaprenyl-diphospho-N-acetylmuramoyl-(N-acetylglucosamine)-L-alanyl-gamma-D-glutamyl-L-lysyl-D-alanyl-D-alanine in the cytosol. UDP-N-acetylglucosamine-N-acetylmuramyl-(pentapeptide)pyrophosphoryl-undecaprenol N-acetylglucosamine transferase (EC 2.4.1.227), no gene assigned.
- ATP + NH3 + Undecaprenyl-diphospho-N-acetylmuramoyl-(N-acetylglucosamine)-L-alanyl-gamma-D-glutamyl-L-lysyl-D-alanyl-D-alanine → ADP + Phosphate + H+ + Undecaprenyl-diphospho-N-acetylmuramoyl-(N-acetylglucosamine)-L-alanyl-D-isoglutaminyl-L-lysyl-D-alanyl-D-alanine in the cytosol. Undecaprenyl-diphospho-N-acetylmuramoyl-(N-acetylglucosamine)- (EC 6.3.1.2), no gene assigned.
- H2O + Bactoprenyl diphosphate → Phosphate + H+ + Undecaprenylphosphate in the cytosol. Undecaprenyl-diphosphate phosphohydrolase (EC 3.6.1.27), no gene assigned.

Subsystem: Peptidoglycan biosynthesis